# npffl
Organism: Danio rerio

Receptors in cell-cell communication lists:
npffr1: listed by CellChatDB; NPFF signalling; secreted signaling; KEGG: mmu04080
npffr1l2: listed by ConnectomeDB2025; inferred from the human pair; PMID 11024015, 11481330, 12242085, 17011599
npffr2a: listed by ConnectomeDB2025; inferred from the human pair; PMID 10851242, 11024015, 11481330, 12609745
npffr2b: listed by CellChatDB; NPFF signalling; secreted signaling; KEGG: mmu04080